Pathway: Pyrimidine metabolism - Pseudonocardia alni
KEGG pathway palq00240
Organism: Pseudonocardia alni (Prokaryotes > Bacteria > Actinomycetota > Pseudonocardia)
Genes are placed on KEGG's reference pathway by orthology. The organism may not use every step.
Only part of this genome's gene assignments is listed here.
Class: Metabolism > Nucleotide metabolism

[Pyrimidine deoxyribonucleotide biosynthesis, UDP => dTTP (module M00938, complete in this genome)]
1. UDP => dUDP. Reaction R02018.
2. dUDP <=> dUTP. ATP + dUDP <=> ADP + dUTP (R02331, EC 2.7.4.6). Catalysed by nucleoside-diphosphate kinase: ndk (PaSha_02500).
3. dUTP => dUMP. dUTP + H2O <=> dUMP + Diphosphate (R02100, EC 3.6.1.23). Catalysed by dUTP diphosphatase: dut (PaSha_26150).
4. dUMP => dTMP. Reaction R02101 or R06613.
5. dTMP => dTDP. ATP + dTMP <=> ADP + dTDP (R02094, EC 2.7.4.9). Catalysed by dTMP kinase: PaSha_11680.
6. dTDP <=> dTTP. ATP + dTDP <=> ADP + dTTP (R02093, EC 2.7.4.6). Catalysed by nucleoside-diphosphate kinase: ndk.

[Pyrimidine ribonucleotide biosynthesis, UMP => UDP/UTP,CDP/CTP (module M00052, partly present)]
1. UMP <=> UDP. ATP + UMP <=> ADP + UDP (R00158, EC 2.7.4.22). Catalysed by uridylate kinase: pyrH (PaSha_23715).
2. UDP <=> UTP. ATP + UDP <=> ADP + UTP (R00156, EC 2.7.4.6). Catalysed by nucleoside-diphosphate kinase: ndk.
3. UTP => CTP. Reaction R00571 or R00573.
4. CTP <=> CDP. ATP + CDP <=> ADP + CTP (R00570, EC 2.7.4.6). Catalysed by nucleoside-diphosphate kinase: ndk.

[Further reactions]
  L-Glutamine => Carbamoyl phosphate. 2 ATP + L-Glutamine + HCO3- + H2O <=> 2 ADP + Orthophosphate + L-Glutamate + Carbamoyl phosphate (R00575, EC 6.3.5.5). Catalysed by carbamoyl-phosphate synthase large subunit: carB (PaSha_22515); carbamoyl-phosphate synthase small subunit: carA (PaSha_22505).
  Carbamoyl phosphate => N-Carbamoyl-L-aspartate. Carbamoyl phosphate + L-Aspartate <=> Orthophosphate + N-Carbamoyl-L-aspartate (R01397, EC 2.1.3.2). Catalysed by aspartate carbamoyltransferase catalytic subunit: PaSha_22495.
  Orotidine 5'-phosphate => UMP. Orotidine 5'-phosphate <=> UMP + CO2 (R00965, EC 4.1.1.23). Catalysed by orotidine-5'-phosphate decarboxylase: pyrF (PaSha_22520).
  Uracil => UMP. UMP + Diphosphate <=> Uracil + 5-Phospho-alpha-D-ribose 1-diphosphate (R00966, EC 2.4.2.9). Catalysed by uracil phosphoribosyltransferase: upp (PaSha_15645); pyrimidine operon attenuation protein / uracil phosphoribosyltransferase: pyrR (PaSha_22490).
  UMP => Uridine. UMP + H2O <=> Uridine + Orthophosphate (R00963, EC 3.1.3.5). Catalysed by 5'-nucleotidase: PaSha_17610.
  Uridine => Uracil. Uridine + H2O <=> Uracil + D-Ribose (R01080, EC 3.2.2.3). Catalysed by inosine/uridine nucleosidase: PaSha_19975.
  dUMP => dUDP. ATP + dUMP <=> ADP + dUDP (R02098, EC 2.7.4.9). Catalysed by dTMP kinase: PaSha_11680.
  dUMP => Deoxyuridine. dUMP + H2O <=> Deoxyuridine + Orthophosphate (R02102, EC 3.1.3.5). Catalysed by 5'-nucleotidase: PaSha_17610.
  Deoxyuridine <=> Uracil. Deoxyuridine + Orthophosphate <=> Uracil + 2-Deoxy-D-ribose 1-phosphate (R02484, EC 2.4.2.4). Catalysed by thymidine phosphorylase: PaSha_15605.
  dTMP => Thymidine. dTMP + H2O <=> Thymidine + Orthophosphate (R01569, EC 3.1.3.5). Catalysed by 5'-nucleotidase: PaSha_17610.
  Thymidine <=> Thymine + 2-Deoxy-D-ribose 1-phosphate. Thymidine + Orthophosphate <=> Thymine + 2-Deoxy-D-ribose 1-phosphate (R01570, EC 2.4.2.4). Catalysed by thymidine phosphorylase: PaSha_15605.
  dTTP => dTMP. dTTP + H2O <=> dTMP + Diphosphate (R11323, EC 3.6.1.-). Catalysed by nucleoside triphosphate pyrophosphatase: maf (PaSha_15745).
  UTP => UMP. UTP + H2O <=> UMP + Diphosphate (R00662, EC 3.6.1.-). Catalysed by nucleoside triphosphate pyrophosphatase: maf.
  CTP => CMP. CTP + H2O <=> CMP + Diphosphate (R00515, EC 3.6.1.-). Catalysed by nucleoside triphosphate pyrophosphatase: maf.
  CMP => Cytidine. CMP + H2O <=> Cytidine + Orthophosphate (R00511, EC 3.1.3.5). Catalysed by 5'-nucleotidase: PaSha_17610.
  dCDP <=> dCTP. ATP + dCDP <=> ADP + dCTP (R02326, EC 2.7.4.6). Catalysed by nucleoside-diphosphate kinase: ndk.
  dCMP => Deoxycytidine. dCMP + H2O <=> Deoxycytidine + Orthophosphate (R01664, EC 3.1.3.5). Catalysed by 5'-nucleotidase: PaSha_17610.
  2'-Deoxy-5-hydroxymethylcytidine-5'-diphosphate => 2'-Deoxy-5-hydroxymethylcytidine-5'-triphosphate. 2'-Deoxy-5-hydroxymethylcytidine-5'-diphosphate + ATP <=> 2'-Deoxy-5-hydroxymethylcytidine-5'-triphosphate + ADP (R00139, EC 2.7.4.6). Catalysed by nucleoside-diphosphate kinase: ndk.

[Modules complete in this genome]
  Pyrimidine deoxyribonucleotide biosynthesis, UDP => dTTP (M00938)
